Carbohydrate-active enzymes of one genome, by CAZy family (locus or protein name [GenBank protein]).
Glycoside Hydrolases (GH) in 19 proteins; GlycosylTransferases (GT) in 37 proteins; Carbohydrate Esterases (CE) in 3 proteins; Carbohydrate-Binding Modules (CBM) in 4 proteins

GH13 (5): PI172_1404 [BAR96132.1]; PI172_1090 [BAR95818.1]; PI172_0537 [BAR95265.1]; PI172_0504 [BAR95232.1]; PI172_0538 [BAR95266.1]
GH23 (1): PI172_0559 [BAR95287.1]
GH24 (2): PI172_1871 [BAR96599.1]; PI172_1756 (fragment) [BAR96484.1]
GH25 (3): PI172_1260 [BAR95988.1]; PI172_1620 [BAR96348.1]; PI172_1294 [BAR96022.1]
GH29 (1): PI172_1289 [BAR96017.1]
GH32 (1): PI172_0544 [BAR95272.1]
GH57 (1): PI172_1387 [BAR96115.1]
GH73+CBM50 (1): PI172_2425 [BAR97153.1]
GH97 (1): PI172_0539 [BAR95267.1]
GH108 (1): PI172_0374 (fragment) [BAR95102.1]
GH133 (1): PI172_1389 [BAR96117.1]
GT2 (15): PI172_0963 (fragment) [BAR95691.1]; PI172_1146 (fragment) [BAR95874.1]; PI172_1357 [BAR96085.1]; PI172_0966 [BAR95694.1]; PI172_0908 [BAR95636.1]; PI172_1134 [BAR95862.1]; PI172_0453 [BAR95181.1]; PI172_0206 [BAR94934.1]; PI172_1361 [BAR96089.1]; PI172_0468 [BAR95196.1]; PI172_1415 (fragment) [BAR96143.1]; PI172_1126 [BAR95854.1]; PI172_0964 (fragment) [BAR95692.1]; PI172_1506 [BAR96234.1]; PI172_0322 [BAR95050.1]
GT3 (1): PI172_0399 [BAR95127.1]
GT4 (5): PI172_1124 [BAR95852.1]; PI172_1130 [BAR95858.1]; PI172_0454 [BAR95182.1]; PI172_1125 (fragment) [BAR95853.1]; PI172_1388 [BAR96116.1]
GT5 (1): PI172_2184 (fragment) [BAR96912.1]
GT8 (1): PI172_1133 [BAR95861.1]
GT19 (1): PI172_0564 [BAR95292.1]
GT28 (1): PI172_0439 [BAR95167.1]
GT30 (1): PI172_1747 [BAR96475.1]
GT35 (1): PI172_0400 [BAR95128.1]
GT51 (3): PI172_1036 [BAR95764.1]; PI172_2160 [BAR96888.1]; PI172_1049 [BAR95777.1]
GT119 (2): PI172_0711 [BAR95439.1]; PI172_0438 [BAR95166.1]
GT122 (1): PI172_1128 [BAR95856.1]
GTnc (4): PI172_0909 (fragment) [BAR95637.1]; PI172_1185 [BAR95913.1]; PI172_1129 [BAR95857.1]; PI172_1184 [BAR95912.1]
CE4 (1): PI172_2115 [BAR96843.1]
CE6 (1): PI172_1621 [BAR96349.1]
CE11 (1): PI172_1039 [BAR95767.1]
CBM20+GH77 (1): PI172_0540 [BAR95268.1]
CBM50 (2): PI172_0491 [BAR95219.1]; PI172_0952 [BAR95680.1]

Name of this entry: Prevotella intermedia 17-2.